Phosphatidylethanolamine biosynthesis in Kordiimonas lacus

Class: Phospholipid metabolism. Proteins placed by automatic annotation (unreviewed entries).

Sub-pathway: phosphatidylethanolamine from CDP-diacylglycerol
Step 2 of 2: phosphatidylserine decarboxylase (EC 4.1.1.65). Genes: psd (SAMN04488071_2883, A0A1G7CRG2)
  a 1,2-diacyl-sn-glycero-3-phospho-L-serine + H(+) = a 1,2-diacyl-sn-glycero-3-phosphoethanolamine + CO2 [RHEA:20828]
